Enterobacter kobei ECC-083
==========================

Carbohydrate-active enzymes of this genome, by CAZy family (locus or protein name [GenBank protein]).
Taxonomy ID: 208224
Lineage: cellular organisms; Bacteria; Pseudomonadati; Pseudomonadota; Gammaproteobacteria; Enterobacterales; Enterobacteriaceae; Enterobacter; Enterobacter cloacae complex
Glycoside Hydrolases (GH) in 74 proteins; GlycosylTransferases (GT) in 40 proteins; Carbohydrate Esterases (CE) in 7 proteins; Auxiliary Activitys (AA) in 1 proteins; Carbohydrate-Binding Modules (CBM) in 14 proteins

GH1 (5): V1609_09790 [XJE46180.1]; V1609_03175 [XJE44951.1]; V1609_20260 [XJE44001.1]; V1609_18915 [XJE43754.1]; V1609_20975 (BglA) [XJE44134.1]
GH2 (2): V1609_14050 [XJE42842.1]; V1609_08025 [XJE45855.1]
GH3 (3): V1609_12035 [XJE42461.1]; V1609_11390 (NagZ) [XJE46508.1]; V1609_17585 (BglX) [XJE43507.1]
GH4 (3): V1609_19145 [XJE43800.1]; V1609_03020 [XJE44923.1]; V1609_11815 [XJE42419.1]
GH5 (1): V1609_05565 [XJE45386.1]
GH8 (2): V1609_01665 [XJE46444.1]; V1609_01625 (BcsZ) [XJE46443.1]
GH13 (7): V1609_14725 [XJE42972.1]; V1609_03635 [XJE45040.1]; V1609_01805 [XJE44709.1]; V1609_16620 (AmyA) [XJE43330.1]; V1609_13965 (TreY) [XJE42825.1]; V1609_13530 [XJE42741.1]; V1609_05355 (TreC) [XJE45349.1]
GH18 (1): V1609_11655 [XJE42387.1]
GH18+CBM5+CBM5 (1): V1609_10140 [XJE46247.1]
GH19+CBM73 (1): V1609_10150 [XJE46249.1]
GH20 (1): V1609_05375 [XJE45352.1]
GH23 (5): V1609_06105 (SltY) [XJE45489.1]; V1609_15865 (EmtA) [XJE43188.1]; V1609_10145 (IagB) [XJE46248.1]; V1609_19280 (MltF) [XJE43827.1]; V1609_21325 (MltC) [XJE46572.1]
GH23+CBM50+CBM50 (1): V1609_07165 (MltD) [XJE45689.1]
GH24 (5): V1609_15175 [XJE43056.1]; V1609_19720 [XJE43902.1]; V1609_06675 [XJE45599.1]; V1609_01560 (fragment) [XJE44669.1]; V1609_21880 [XJE44304.1]
GH31 (3): V1609_03295 (YicI) [XJE44974.1]; V1609_02570 [XJE44842.1]; V1609_09815 [XJE46185.1]
GH32 (2): V1609_14105 [XJE42853.1]; V1609_17475 [XJE43486.1]
GH36 (2): V1609_22285 [XJE44376.1]; V1609_02430 [XJE44816.1]
GH37 (2): V1609_01545 [XJE44666.1]; V1609_15845 [XJE43184.1]
GH38 (2): V1609_09325 (MngB) [XJE46096.1]; V1609_05335 [XJE45345.1]
GH43 (1): V1609_06610 [XJE45586.1]
GH43+CBM91 (1): V1609_05455 [XJE45366.1]
GH65 (1): V1609_14690 [XJE46527.1]
GH73 (2): V1609_11225 (FlgJ) [XJE42305.1]; V1609_03640 [XJE45041.1]
GH77 (1): V1609_01340 (MalQ) [XJE44627.1]
GH88 (1): V1609_10730 [XJE46360.1]
GH102 (1): V1609_20655 (MltA) [XJE44077.1]
GH103 (1): V1609_20180 (MltB) [XJE43985.1]
GH104 (1): V1609_17455 [XJE43483.1]
GH105 (1): V1609_16290 [XJE46537.1]
GH127 (1): V1609_03615 [XJE45036.1]
GH130 (1): V1609_01800 [XJE44708.1]
GH154 (1): V1609_10720 [XJE46358.1]
GH186 (2): V1609_13595 [XJE42754.1]; V1609_11070 (MdoG) [XJE46421.1]
GHnc (3): V1609_18480 [XJE43682.1]; V1609_03050 [XJE44928.1]; V1609_18460 [XJE43679.1]
GT2 (12): V1609_21425 (PgaC) [XJE44218.1]; V1609_11075 (MdoH) [XJE46422.1]; V1609_17165 [XJE43426.1]; V1609_03405 [XJE44995.1]; V1609_14020 [XJE42836.1]; V1609_03445 [XJE45003.1]; V1609_03415 [XJE44997.1]; V1609_01465 (ArnC) [XJE46441.1]; V1609_17175 [XJE43428.1]; V1609_01635 (BcsA) [XJE44682.1]; V1609_17305 (WcaA) [XJE43454.1]; V1609_17285 (WcaE) [XJE43450.1]
GT4 (5): V1609_03420 [XJE44998.1]; V1609_03425 [XJE44999.1]; V1609_03485 [XJE45011.1]; V1609_17230 (WcaL) [XJE43439.1]; V1609_17260 (WcaI) [XJE43445.1]
GT5 (1): V1609_01380 (GlgA) [XJE44635.1]
GT9 (3): V1609_03460 (RfaF) [XJE45006.1]; V1609_03430 (RfaQ) [XJE45000.1]; V1609_03455 (RfaC) [XJE45005.1]
GT19 (1): V1609_07015 (LpxB) [XJE45665.1]
GT20 (1): V1609_16430 (OtsA) [XJE43296.1]
GT26 (1): V1609_01990 (WecG) [XJE44739.1]
GT28 (1): V1609_06510 (MurG) [XJE45566.1]
GT30 (1): V1609_03410 (WaaA) [XJE44996.1]
GT35 (2): V1609_01375 (GlgP) [XJE44634.1]; V1609_01345 (MalP) [XJE44628.1]
GT51 (4): V1609_01245 (MrcA) [XJE44608.1]; V1609_19130 (PbpC) [XJE43797.1]; V1609_06835 (MrcB) [XJE45629.1]; V1609_00305 (MtgA) [XJE44434.1]
GT56 (1): V1609_02000 [XJE44741.1]
GT83 (1): V1609_01450 (ArnT) [XJE44648.1]
GT119 (2): V1609_06505 (FtsW) [XJE45565.1]; V1609_08980 (MrdB) [XJE46038.1]
GT120 (1): V1609_01995 (WzyE) [XJE44740.1]
GT121 (1): V1609_03440 [XJE45002.1]
GT122 (1): V1609_17180 [XJE43429.1]
GTnc (1): V1609_17295 (WcaC) [XJE43452.1]
CE4 (1): V1609_10785 (PuuE) [XJE46504.1]
CE4+GH153 (1): V1609_21420 (PgaB) [XJE44217.1]
CE8 (1): V1609_09505 [XJE46125.1]
CE9 (2): V1609_22260 (NagA) [XJE44371.1]; V1609_09130 (NagA) [XJE46060.1]
CE11 (1): V1609_06540 (LpxC) [XJE45572.1]
CEnc (1): V1609_11820 (ChbG) [XJE42420.1]
AA10+CBM73 (1): V1609_05380 (GbpA) [XJE45353.1]
CBM34+GH13 (1): V1609_07705 (MalZ) [XJE45792.1]
CBM48+GH13 (4): V1609_13960 (GlgX) [XJE42824.1]; V1609_01390 (GlgX) [XJE44637.1]; V1609_13970 (TreZ) [XJE42826.1]; V1609_01395 (GlgB) [XJE44638.1]
CBM50 (4): V1609_20910 (ActS) [XJE44122.1]; V1609_16195 (MepM) [XJE43250.1]; V1609_21575 (LysM) [XJE44248.1]; V1609_20415 (NlpD) [XJE44030.1]